Selenocysteinyl-tRNA(Sec) biosynthesis in Micromonospora phaseoli

Class: Aminoacyl-tRNA biosynthesis. Proteins placed by automatic annotation (unreviewed entries).

Sub-pathway: selenocysteinyl-tRNA(Sec) from L-seryl-tRNA(Sec) (bacterial route)
Step 1 of 1: L-seryl-tRNA(Sec) selenium transferase (EC 2.9.1.1). Genes: selA (SAMN05443287_1025, A0A1H6U7F4)
  L-seryl-tRNA(Sec) + selenophosphate + H(+) = L-selenocysteinyl-tRNA(Sec) + phosphate [RHEA:22728]
